Pathway: Inositol phosphate metabolism - Phytobacter sp. MRY16-398
KEGG pathway mety00562
Organism: Phytobacter sp. MRY16-398 (Prokaryotes > Bacteria > Enterobacteria > Phytobacter)
Derived from the reference map by orthology, which does not show that the pathway is active here.
Class: Metabolism > Carbohydrate metabolism

Reactions
* 1D-myo-Inositol 3-phosphate => myo-Inositol. 1D-myo-Inositol 3-phosphate + H2O <=> myo-Inositol + Orthophosphate (R01187, EC 3.1.3.25). Catalysed by myo-inositol-1(or 4)-monophosphatase: MRY16398_31940, MRY16398_13580.
* Inositol 1-phosphate => myo-Inositol. Inositol 1-phosphate + H2O <=> myo-Inositol + Orthophosphate (R01185, EC 3.1.3.25). Catalysed by myo-inositol-1(or 4)-monophosphatase: MRY16398_31940, MRY16398_13580.
* Glycerone phosphate => D-Glyceraldehyde 3-phosphate. D-Glyceraldehyde 3-phosphate <=> Glycerone phosphate (R01015, EC 5.3.1.1). Catalysed by triosephosphate isomerase (TIM): tpiA (MRY16398_55330).
* myo-Inositol 4-phosphate => myo-Inositol. myo-Inositol 4-phosphate + H2O <=> myo-Inositol + Orthophosphate (R01186, EC 3.1.3.25). Catalysed by myo-inositol-1(or 4)-monophosphatase: MRY16398_31940, MRY16398_13580.
